Organism: Anabaena cylindrica PCC 7122, genome GCF_000317695.1 (Cyanobacteriota); 7 of 10 orthologous groups of one pathway present.

- AcoB, Pyruvate/2-oxoglutarate/acetoin dehydrogenase complex, dehydrogenase (E1) component, beta subunit (COG0022; EC 1.2.4.1): ANACY_RS06975 (WP_015213581.1, 327 aa)
- AceF, Pyruvate/2-oxoglutarate dehydrogenase complex, dihydrolipoamide acyltransferase (E2) component (COG0508; EC 2.3.1.12): ANACY_RS03280 (WP_015212906.1, 434 aa)
- PorA, Pyruvate:ferredoxin oxidoreductase or related 2-oxoacid:ferredoxin oxidoreductase, alpha subunit (COG0674; EC 1.2.7.1): ANACY_RS03905 (WP_015213025.1, 1197 aa), ANACY_RS20805 (WP_242043127.1, 621 aa)
- PorB, Pyruvate:ferredoxin oxidoreductase or related 2-oxoacid:ferredoxin oxidoreductase, beta subunit (COG1013; EC 1.2.7.1): ANACY_RS03905 (WP_015213025.1, 1197 aa)
- PorG, Pyruvate:ferredoxin oxidoreductase or related 2-oxoacid:ferredoxin oxidoreductase, gamma subunit (COG1014; EC 1.2.7.1): ANACY_RS03905 (WP_015213025.1, 1197 aa), ANACY_RS20805 (WP_242043127.1, 621 aa)
- AcoA, TPP-dependent pyruvate or acetoin dehydrogenase subunit alpha (COG1071; EC 1.2.4.1): ANACY_RS05295 (WP_015213298.1, 345 aa)
- PorD, Pyruvate:ferredoxin oxidoreductase or related 2-oxoacid:ferredoxin oxidoreductase, delta subunit (COG1144; EC 1.2.7.1): ANACY_RS03905 (WP_015213025.1, 1197 aa)
Not found in this genome: PflD (COG1882), AceE (COG2609), PDC1 (COG3961)

Pathway or system: Pyruvate oxidation.
